L-valine degradation in Actinopolyspora alba

Class: Amino-acid degradation. Proteins placed by automatic annotation (unreviewed entries).

Member: 3-hydroxyisobutyrate dehydrogenase (EC 1.1.1.31). Genes: SAMN04487819_10257 (A0A1I1UB82)
  3-hydroxy-2-methylpropanoate + NAD(+) = 2-methyl-3-oxopropanoate + NADH + H(+) [RHEA:17681]
